# Arginine and proline metabolism - Glossina fuscipes (tsetse fly)
KEGG pathway gfs00330
Organism: Glossina fuscipes (tsetse fly) (Eukaryotes > Animals > Insects > Diptera)
Derived from the reference map by orthology, which does not show that the pathway is active here.
Class: Metabolism > Amino acid metabolism

Proline metabolism (module M00972, complete in this genome):
Step 1: L-Ornithine <=> L-Glutamate 5-semialdehyde. L-Ornithine + 2-Oxoglutarate <=> L-Glutamate 5-semialdehyde + L-Glutamate (R00667, EC 2.6.1.13). Catalysed by ornithine--oxo-acid transaminase: Oat (119632399).
Step 2: L-Glutamate 5-semialdehyde <=> (S)-1-Pyrroline-5-carboxylate. L-Glutamate 5-semialdehyde <=> (S)-1-Pyrroline-5-carboxylate + H2O (R03314). Non-enzymatic.
Step 3: (S)-1-Pyrroline-5-carboxylate <=> L-Proline. L-Proline + NAD+ <=> (S)-1-Pyrroline-5-carboxylate + NADH + H+ (R01248, EC 1.5.1.2). Catalysed by pyrroline-5-carboxylate reductase: P5cr-2 (119640114), P5cr (119642041). Alternatively: L-Proline + NADP+ <=> (S)-1-Pyrroline-5-carboxylate + NADPH + H+ (R01251, EC 1.5.1.2). Catalysed by pyrroline-5-carboxylate reductase: P5cr-2, P5cr.
Step 4: L-Proline => (S)-1-Pyrroline-5-carboxylate. L-Proline + Quinone <=> (S)-1-Pyrroline-5-carboxylate + Hydroquinone (R01253, EC 1.5.5.2). Catalysed by proline dehydrogenase: slgA (119637171).

Proline biosynthesis, glutamate => proline (module M00015, complete in this genome):
Step 1: L-Glutamate => L-Glutamyl 5-phosphate. ATP + L-Glutamate <=> ADP + L-Glutamyl 5-phosphate (R00239, EC 2.7.2.11). Catalysed by delta-1-pyrroline-5-carboxylate synthetase: P5CS (119632527).
Step 2: L-Glutamyl 5-phosphate => L-Glutamate 5-semialdehyde. L-Glutamate 5-semialdehyde + Orthophosphate + NADP+ <=> L-Glutamyl 5-phosphate + NADPH + H+ (R03313, EC 1.2.1.41). Catalysed by delta-1-pyrroline-5-carboxylate synthetase: P5CS.
Step 3: L-Glutamate 5-semialdehyde <=> (S)-1-Pyrroline-5-carboxylate. L-Glutamate 5-semialdehyde <=> (S)-1-Pyrroline-5-carboxylate + H2O (R03314). Non-enzymatic.
Step 4: (S)-1-Pyrroline-5-carboxylate <=> L-Proline. Reaction R01251 (P5cr-2, P5cr), as in step 3 of module M00972.

Polyamine biosynthesis, arginine => ornithine => putrescine (module M00134, complete in this genome):
Step 1: L-Arginine => L-Ornithine. L-Arginine + H2O <=> L-Ornithine + Urea (R00551, EC 3.5.3.1). Catalysed by arginase: arg (119644651).
Step 2: L-Ornithine => Putrescine. L-Ornithine <=> Putrescine + CO2 (R00670, EC 4.1.1.17). Catalysed by ornithine decarboxylase: 119642844, 119642852.

Polyamine biosynthesis, arginine => agmatine => putrescine => spermidine (module M00133, partly present):
Step 1: L-Arginine => Agmatine. Reaction R00566. No gene is listed for this step.
Step 2: Agmatine => Putrescine. Reaction R01157. No gene is listed for this step.
Step 3: New starting compound: S-Adenosyl-L-methionine => S-Adenosylmethioninamine. S-Adenosyl-L-methionine + H+ <=> S-Adenosylmethioninamine + CO2 (R00178, EC 4.1.1.50). Catalysed by S-adenosylmethionine decarboxylase: SamDC (119637146).
Step 4: S-Adenosylmethioninamine + Putrescine => Spermidine. S-Adenosylmethioninamine + Putrescine <=> 5'-Methylthioadenosine + Spermidine (R01920, EC 2.5.1.16). Catalysed by spermidine synthase: SpdS (119639503).

GABA biosynthesis, eukaryotes, putrescine => GABA (module M00135, partly present):
Step 1: Putrescine => N-Acetylputrescine. Reaction R01156. No gene is listed for this step.
Step 2: N-Acetylputrescine => N4-Acetylaminobutanal. N-Acetylputrescine + H2O + Oxygen <=> N4-Acetylaminobutanal + Ammonia + Hydrogen peroxide (R04025, EC 1.4.3.4). Catalysed by monoamine oxidase: shps (119634545).
Step 3: N4-Acetylaminobutanal => 4-Acetamidobutanoate. N4-Acetylaminobutanal + NAD+ + H2O <=> 4-Acetamidobutanoate + NADH + H+ (R05050, EC 1.2.1.3). Catalysed by aldehyde dehydrogenase (NAD+): 119634336, 119636147, 119636148; aldehyde dehydrogenase family 7 member A1: Aldh7A1 (119637877).
Step 4: 4-Acetamidobutanoate => 4-Aminobutanoate. Reaction R01987. No gene is listed for this step.

Further reactions:
* L-Glutamate 5-semialdehyde => L-Glutamate. L-Glutamate 5-semialdehyde + NADP+ + H2O <=> L-Glutamate + NADPH + H+ (R13148, EC 1.2.1.88). Catalysed by 1-pyrroline-5-carboxylate dehydrogenase: P5CDh1 (119637844), P5CDh2 (119638810).
* L-Arginine => L-Arginine phosphate. ATP + L-Arginine <=> ADP + L-Arginine phosphate (R00554, EC 2.7.3.3). Catalysed by arginine kinase: Argk1 (119631417), 119639146.
* L-Arginine => N(omega)-Hydroxyarginine. L-Arginine + Oxygen + NADPH + H+ <=> N(omega)-Hydroxyarginine + NADP+ + H2O (R00558, EC 1.14.13.39). Catalysed by nitric-oxide synthase, brain: Nos (119634098).
* N(omega)-Hydroxyarginine => Nitric oxide. NADPH + 2 N(omega)-Hydroxyarginine + 2 Oxygen + H+ <=> NADP+ + 2 Nitric oxide + 2 L-Citrulline + 2 H2O (R00111, EC 1.14.13.39). Catalysed by nitric-oxide synthase, brain: Nos.
* 4-Aminobutanoate => Homocarnosine. Homocarnosine + H2O <=> 4-Aminobutanoate + L-Histidine (R01992, EC 3.4.13.18). Catalysed by cytosolic nonspecific dipeptidase: Cndp2 (119636071).
* 4-Aminobutyraldehyde => 4-Aminobutanoate. 4-Aminobutyraldehyde + NADP+ + H2O <=> 4-Aminobutanoate + NADPH + H+ (R01986, EC 1.2.1.3). Catalysed by aldehyde dehydrogenase (NAD+): 119634336, 119636147, 119636148; aldehyde dehydrogenase family 7 member A1: Aldh7A1.
* 4-Aminobutyraldehyde => 4-Aminobutanoate. 4-Aminobutyraldehyde + NAD+ + H2O <=> 4-Aminobutanoate + NADH + H+ (R02549, EC 1.2.1.3). Catalysed by aldehyde dehydrogenase (NAD+): 119634336, 119636147, 119636148; aldehyde dehydrogenase family 7 member A1: Aldh7A1.
* S-Adenosylmethioninamine + Spermidine => Spermine. S-Adenosylmethioninamine + Spermidine <=> 5'-Methylthioadenosine + Spermine (R02869, EC 2.5.1.22). Catalysed by spermine synthase: Sms (119632052).
* L-Glutamate 5-semialdehyde => L-Glutamate. L-Glutamate 5-semialdehyde + NAD+ + H2O <=> L-Glutamate + NADH + H+ (R00245, EC 1.2.1.88). Catalysed by 1-pyrroline-5-carboxylate dehydrogenase: P5CDh1, P5CDh2.
* (S)-1-Pyrroline-5-carboxylate => L-Glutamate. (S)-1-Pyrroline-5-carboxylate + NAD+ + 2 H2O <=> L-Glutamate + NADH + H+ (R00707, EC 1.2.1.88). Catalysed by 1-pyrroline-5-carboxylate dehydrogenase: P5CDh1, P5CDh2.
* L-Proline => Hydroxyproline. L-Proline + 2-Oxoglutarate + Oxygen <=> Hydroxyproline + Succinate + CO2 (R01252, EC 1.14.11.2). Catalysed by prolyl 4-hydroxylase: PH4alphaEFB (119634319), 119634533, 119634698, 119635093.
* L-1-Pyrroline-3-hydroxy-5-carboxylate => Hydroxyproline. Hydroxyproline + NAD+ <=> L-1-Pyrroline-3-hydroxy-5-carboxylate + NADH + H+ (R03291, EC 1.5.1.2). Catalysed by pyrroline-5-carboxylate reductase: P5cr-2, P5cr.
* L-1-Pyrroline-3-hydroxy-5-carboxylate => Hydroxyproline. Hydroxyproline + NADP+ <=> L-1-Pyrroline-3-hydroxy-5-carboxylate + NADPH + H+ (R03293, EC 1.5.1.2). Catalysed by pyrroline-5-carboxylate reductase: P5cr-2, P5cr.
* L-4-Hydroxyglutamate semialdehyde => L-erythro-4-Hydroxyglutamate. L-erythro-4-Hydroxyglutamate + NADH + H+ <=> L-4-Hydroxyglutamate semialdehyde + NAD+ + H2O (R05051, EC 1.2.1.88). Catalysed by 1-pyrroline-5-carboxylate dehydrogenase: P5CDh1, P5CDh2.
* L-erythro-4-Hydroxyglutamate => (4R)-4-Hydroxy-2-oxoglutarate. L-erythro-4-Hydroxyglutamate + 2-Oxoglutarate <=> (4R)-4-Hydroxy-2-oxoglutarate + L-Glutamate (R05052, EC 2.6.1.1). Catalysed by aspartate aminotransferase, cytoplasmic: Got1 (119631627); aspartate aminotransferase, mitochondrial: 119631657, Got2 (119635291).
* L-1-Pyrroline-3-hydroxy-5-carboxylate => L-erythro-4-Hydroxyglutamate. L-1-Pyrroline-3-hydroxy-5-carboxylate + NAD+ + 2 H2O <=> L-erythro-4-Hydroxyglutamate + NADH + H+ (R04444, EC 1.2.1.88). Catalysed by 1-pyrroline-5-carboxylate dehydrogenase: P5CDh1, P5CDh2.
* L-1-Pyrroline-3-hydroxy-5-carboxylate => L-erythro-4-Hydroxyglutamate. L-1-Pyrroline-3-hydroxy-5-carboxylate + NADP+ + 2 H2O <=> L-erythro-4-Hydroxyglutamate + NADPH + H+ (R04445, EC 1.2.1.88). Catalysed by 1-pyrroline-5-carboxylate dehydrogenase: P5CDh1, P5CDh2.
* D-Proline => 1-Pyrroline-2-carboxylate. D-Proline + Oxygen <=> 1-Pyrroline-2-carboxylate + Hydrogen peroxide (R02894, EC 1.4.3.3). Catalysed by D-amino-acid oxidase: Daao2 (119638517).
* Peptide => L-Proline. Peptide + H2O <=> L-Proline + Peptide (R00135, EC 3.4.11.5). Catalysed by cytosol aminopeptidase: 119633014, 119633815, 119637111, 119637371, 119641397, 119641890, 119641891.

Modules complete in this genome:
* Polyamine biosynthesis, arginine => ornithine => putrescine (M00134)
* Proline biosynthesis, glutamate => proline (M00015)
* Proline degradation, proline => glutamate (M00970)
* Proline metabolism (M00972)
